D-gluconate degradation in Zygosaccharomyces mellis

Class: Carbohydrate acid metabolism. Proteins placed by automatic annotation (unreviewed entries).

Member: gluconokinase (EC 2.7.1.12). Genes: ZYGM_003020 (A0A4C2E6B2)
  D-gluconate + ATP = 6-phospho-D-gluconate + ADP + H(+) [RHEA:19433]
